EMBL GEMs Colwellia agarivorans QM50: Threonine and Lysine Metabolism
Organism: Colwellia agarivorans QM50
14 reactions and 17 genes.
The model file names no subsystems; reactions are grouped by the subsystem or pathway that their identifiers have in BiGG, VMH, KEGG or MetaCyc, so a group may be only a fragment of its pathway.

1. Aspartate kinase, EC 2.7.2.4
   L-Aspartate + ATP ⇌ 4-Phospho-L-aspartate + ADP  (cytosol)
   Genes: WP_077338893.1 or WP_077343182.1 or WP_077343262.1

2. Aspartate-semialdehyde dehydrogenase, EC 1.2.1.11
   L-Aspartate 4-semialdehyde + NADP+ + Phosphate ⇌ 4-Phospho-L-aspartate + H+ + NADPH  (cytosol)
   Genes: WP_077339576.1

3. L-allo-threonine dehydrogenase, EC 1.1.1.381
   L-Allo-threonine + NADP+ ⇌ L-2-Amino-3-oxobutanoate + H+ + NADPH  (cytosol)
   Genes: WP_077340863.1

4. Homoserine dehydrogenase (NADPH), EC 1.1.1.3
   L-Homoserine + NADP+ ⇌ L-Aspartate 4-semialdehyde + H+ + NADPH  (cytosol)
   Genes: WP_077338893.1 or WP_077343262.1

5. Dihydrodipicolinate synthase
   L-Aspartate 4-semialdehyde + Pyruvate → 2,3-Dihydrodipicolinate + H+ + 2 H2O  (cytosol)
   Genes: WP_077338148.1 or WP_077342284.1

6. Dihydrodipicolinate reductase (NADPH), EC 1.3.1.26
   2,3-Dihydrodipicolinate + H+ + NADPH → NADP+ + 2,3,4,5-Tetrahydrodipicolinate  (cytosol)
   Genes: WP_077337907.1

7. Tetrahydrodipicolinate succinylase, EC 2.3.1.117
   H2O + Succinyl-CoA + 2,3,4,5-Tetrahydrodipicolinate → CoA + N-Succinyl-2-L-amino-6-oxoheptanedioate  (cytosol)
   Genes: WP_077337980.1

8. Succinyldiaminopimelate transaminase, EC 2.6.1.17
   2-Oxoglutarate + N-Succinyl-LL-2,6-diaminoheptanedioate ⇌ L-Glutamate + N-Succinyl-2-L-amino-6-oxoheptanedioate  (cytosol)
   Genes: WP_077340473.1

9. Homoserine kinase, EC 2.7.1.39
   ATP + L-Homoserine → ADP + H+ + O-Phospho-L-homoserine  (cytosol)
   Genes: WP_077343345.1

10. Threonine synthase, EC 4.2.3.1
   H2O + O-Phospho-L-homoserine → Phosphate + L-Threonine  (cytosol)
   Genes: WP_077343264.1

11. Succinyl-diaminopimelate desuccinylase, EC 3.5.1.18
   H2O + N-Succinyl-LL-2,6-diaminoheptanedioate → LL-2,6-Diaminoheptanedioate + Succinate  (cytosol)
   Genes: WP_077337917.1 or WP_077338361.1

12. Diaminopimelate epimerase, EC 5.1.1.7
   LL-2,6-Diaminoheptanedioate ⇌ Meso-2,6-Diaminoheptanedioate  (cytosol)
   Genes: WP_077339765.1

13. Diaminopimelate decarboxylase, EC 4.1.1.20
   Meso-2,6-Diaminoheptanedioate + H+ → CO2 + L-Lysine  (cytosol)
   Genes: WP_077339767.1

14. Lysine decarboxylase, EC 4.1.1.18
   H+ + L-Lysine → 1,5-Diaminopentane + CO2  (cytosol)
   Genes: WP_077338411.1

Genes: WP_077339576.1, WP_077338893.1, WP_077343182.1, WP_077343262.1, WP_077340863.1, WP_077339767.1, WP_077339765.1, WP_077337907.1, WP_077338148.1, WP_077342284.1, WP_077343345.1, WP_077338411.1, WP_077337917.1, WP_077338361.1, WP_077340473.1, WP_077337980.1, WP_077343264.1